A KEGG organism pathway
Organism: Streptomyces liliifuscus (Prokaryotes > Bacteria > Actinomycetota > Streptomyces)
The steps and any description are KEGG's general ones. This genome's genes are matched to them by orthology.

[Reactions]
- epsilon-Caprolactone => 6-Hydroxyhexanoic acid. epsilon-Caprolactone + H2O <=> 6-Hydroxyhexanoic acid (R03751, EC 3.1.1.17, 3.1.1.83). Catalysed by gluconolactonase: JEQ17_04800; epsilon-lactone hydrolase: JEQ17_00970.
- Adipate semialdehyde => Adipate. Adipate semialdehyde + NADP+ + H2O <=> Adipate + NADPH + H+ (R05099, EC 1.2.1.4). Catalysed by NADP-dependent aldehyde dehydrogenase: JEQ17_35575.
- Adipyl-CoA => 5-Carboxy-2-pentenoyl-CoA. Adipyl-CoA + FAD <=> 5-Carboxy-2-pentenoyl-CoA + FADH2 (R06943, EC 1.3.99.-). Catalysed by acyl-CoA dehydrogenase: JEQ17_04040.
- 5-Carboxy-2-pentenoyl-CoA => (3S)-3-Hydroxyadipyl-CoA. 5-Carboxy-2-pentenoyl-CoA + H2O <=> (3S)-3-Hydroxyadipyl-CoA (R06942, EC 4.2.1.17). Catalysed by enoyl-CoA hydratase: JEQ17_15230; 3-hydroxyacyl-CoA dehydrogenase / enoyl-CoA hydratase / 3-hydroxybutyryl-CoA epimerase: JEQ17_08880.
- (3S)-3-Hydroxyadipyl-CoA => 3-Oxoadipyl-CoA. (3S)-3-Hydroxyadipyl-CoA + NAD+ <=> 3-Oxoadipyl-CoA + NADH + H+ (R06941, EC 1.1.1.35). Catalysed by 3-hydroxyacyl-CoA dehydrogenase / enoyl-CoA hydratase / 3-hydroxybutyryl-CoA epimerase: JEQ17_08880.

Name of this pathway: Caprolactam degradation - Streptomyces liliifuscus
KEGG pathway slf00930
Class: Metabolism > Xenobiotics biodegradation and metabolism
